MapMan bin: Carbohydrate metabolism > nucleotide sugar biosynthesis > UDP-N-acetylglucosamine biosynthesis > de novo biosynthesis > glutamine:fructose-6-phosphate amidotransferase
Species: Elaeis guineensis
Database: MapMan bin assignment (PLAZA 5.0)
Identifier: 3.13.9.1.1
Parent bin: Carbohydrate metabolism > nucleotide sugar biosynthesis > UDP-N-acetylglucosamine biosynthesis > de novo biosynthesis

Genes assigned to this bin (2):
- p5.00_sc00094_p0057
- p5.00_sc00210_p0021
